Organism: Acetobacter pasteurianus NBRC 3278. Proteins placed by automatic annotation (unreviewed entries).

Other members. Genes: NBRC3278_2567 (A0A401X6L4)

Pathway: nitrate reduction (assimilation) (nitrogen metabolism) in Acetobacter pasteurianus NBRC 3278.
